One subsystem of EMBL GEMs Brevundimonas viscosa CGMCC 1 10683, a genome-scale metabolic model of Brevundimonas viscosa CGMCC 1 10683: 10 reactions and 11 genes.
The model file names no subsystems; reactions are grouped by the subsystem or pathway that their identifiers have in BiGG, VMH, KEGG or MetaCyc, so a group may be only a fragment of its pathway.

1. Aspartate-semialdehyde dehydrogenase, EC 1.2.1.11
   L-Aspartate 4-semialdehyde + Nicotinamide adenine dinucleotide phosphate + Phosphate ⇌ 4-Phospho-L-aspartate + H+ + Nicotinamide adenine dinucleotide phosphate - reduced  (cytosol)
   Genes: WP_092307065.1

2. Aspartate kinase, EC 2.7.2.4
   L-Aspartate + ATP ⇌ 4-Phospho-L-aspartate + ADP  (cytosol)
   Genes: WP_092307612.1

3. L-allo-threonine dehydrogenase, EC 1.1.1.381
   L-Allo-threonine + Nicotinamide adenine dinucleotide phosphate ⇌ L-2-Amino-3-oxobutanoate + H+ + Nicotinamide adenine dinucleotide phosphate - reduced  (cytosol)
   Genes: WP_092307569.1

4. Dihydrodipicolinate synthase
   L-Aspartate 4-semialdehyde + Pyruvate → 2,3-Dihydrodipicolinate + H+ + 2 H2O  (cytosol)
   Genes: WP_092308251.1

5. Dihydrodipicolinate reductase (NADPH), EC 1.3.1.26
   2,3-Dihydrodipicolinate + H+ + Nicotinamide adenine dinucleotide phosphate - reduced → Nicotinamide adenine dinucleotide phosphate + 2,3,4,5-Tetrahydrodipicolinate  (cytosol)
   Genes: WP_092306915.1

6. Tetrahydrodipicolinate succinylase, EC 2.3.1.117
   H2O + Succinyl-CoA + 2,3,4,5-Tetrahydrodipicolinate → Coenzyme A + N-Succinyl-2-L-amino-6-oxoheptanedioate  (cytosol)
   Genes: WP_092313846.1

7. Succinyldiaminopimelate transaminase, EC 2.6.1.17
   2-Oxoglutarate + N-Succinyl-LL-2,6-diaminoheptanedioate ⇌ L-Glutamate + N-Succinyl-2-L-amino-6-oxoheptanedioate  (cytosol)
   Genes: WP_092307633.1

8. Succinyl-diaminopimelate desuccinylase, EC 3.5.1.18
   H2O + N-Succinyl-LL-2,6-diaminoheptanedioate → LL-2,6-Diaminoheptanedioate + Succinate  (cytosol)
   Genes: WP_092307444.1 or WP_092309988.1

9. Diaminopimelate epimerase, EC 5.1.1.7
   LL-2,6-Diaminoheptanedioate ⇌ Meso-2,6-Diaminoheptanedioate  (cytosol)
   Genes: WP_092306696.1

10. Diaminopimelate decarboxylase, EC 4.1.1.20
   Meso-2,6-Diaminoheptanedioate + H+ → CO2 + L-Lysine  (cytosol)
   Genes: WP_092307502.1

Subsystem: Threonine and Lysine Metabolism